Organism: Planococcus lenghuensis. Proteins placed by automatic annotation (unreviewed entries).

Sub-pathway: malonyl-CoA from acetyl-CoA
Step 1 of 1: biotin carboxylase (EC 6.3.4.14). Genes: B0X71_07890 (A0A1Q2KXU2)
  N(6)-biotinyl-L-lysyl-[protein] + hydrogencarbonate + ATP = N(6)-carboxybiotinyl-L-lysyl-[protein] + ADP + phosphate + H(+) [RHEA:13501]
Step 1 of 1: acetyl-CoA carboxytransferase (EC 2.1.3.15). Genes: accA (B0X71_06740, A0A1Q2KXE1), accD (B0X71_06735, A0A1Q2KYT9)
  N(6)-carboxybiotinyl-L-lysyl-[protein] + acetyl-CoA = N(6)-biotinyl-L-lysyl-[protein] + malonyl-CoA [RHEA:54728]

Pathway: malonyl-CoA biosynthesis (lipid metabolism) in Planococcus lenghuensis.
